Type II secretion/Type IV pili in Sulfuriroseicoccus oceanibius T37

Genome GCF_010681825.2 (Verrucomicrobiota); 11 of 27 orthologous groups present.

- FimT, Type IV pilus assembly protein FimT or FimU (COG4970): G3M56_RS10385 (WP_164362238.1, 254 aa)
- GspD, Type II/type III secretion systems/type IV pilus secretin GspD/PulD/PilQ/YscC/InvG/EscC/HrcC,GspD/ SctC family (COG1450): G3M56_RS08565 (WP_164363527.1, 819 aa), G3M56_RS11390 (WP_164363624.1, 618 aa), G3M56_RS11545 (WP_164363675.1, 867 aa), G3M56_RS13110 (WP_164365248.1, 826 aa)
- GspE, Type II secretion system/type IV pilus assembly ATPase GspE/PulE/PilB (COG2804): G3M56_RS08745 (WP_164363454.1, 554 aa), G3M56_RS08750 (WP_164363452.1, 558 aa), G3M56_RS11400 (WP_164363629.1, 563 aa), G3M56_RS13155 (WP_164365240.1, 570 aa)
- GspF, Type II secretion system/type IV pilus membrane platform protein GspF/PulF/PilC (COG1459): G3M56_RS08755 (WP_164363450.1, 422 aa), G3M56_RS11405 (WP_164363631.1, 406 aa), G3M56_RS13150 (WP_164365241.1, 433 aa)
- GspL, Type II secretion system/type IV pilus alignment protein GspL/PulL/PilM (COG4972): G3M56_RS11560 (WP_164363682.1, 588 aa)
- GspO, Type II secretion system/type IV prepilin peptidase GspO/PulO/PilD (COG1989): G3M56_RS05975 (WP_235203617.1, 380 aa)
- GspO, Type II secretion system/type IV prepilin peptidase GspO/PulO/PilD (COG2165): G3M56_RS01225 (WP_164364029.1, 259 aa), G3M56_RS08760 (WP_164363448.1, 193 aa), G3M56_RS10375 (WP_164362242.1, 304 aa), G3M56_RS11370 (WP_164363616.1, 140 aa), G3M56_RS11415 (WP_164363634.1, 140 aa), G3M56_RS13145 (WP_164365242.1, 148 aa)
- PulJ, Type II secretion system protein PulJ/XcpW (COG4795): G3M56_RS07445 (WP_164361650.1, 183 aa)
- PilE, Type IV pilus minor pilin/pseudopilin PilE (COG4968): G3M56_RS01340 (WP_164363982.1, 234 aa), G3M56_RS03715 (WP_164365034.1, 205 aa)
- PilF, Type IV pilus assembly pilotin PilF, contains TPR repeats (COG3063): G3M56_RS12655 (WP_164365127.1, 737 aa)
- PilT, Type IV pilus retraction ATPase PilT/PilU (COG2805): G3M56_RS06485 (WP_164363007.1, 369 aa), G3M56_RS06490 (WP_164363008.1, 364 aa), G3M56_RS11365 (WP_164363615.1, 439 aa)
Not found in this genome: EpsS (COG6003), GspC (COG3031), GspM (COG3166), GspN (COG6001), GspS (COG6002), ComE (COG4796), PilO (COG3167), FimV (COG3170), PilA (COG4969), PilJ (COG6004), PilV (COG4967), PilW (COG4966), PilX (COG4726), PilY1 (COG3419), PilX2 (COG6006), PilY2 (COG6005)
